NAD(+) biosynthesis in Pigmentiphaga litoralis

Class: Cofactor biosynthesis. Proteins placed by automatic annotation (unreviewed entries).

Sub-pathway: iminoaspartate from L-aspartate (dehydrogenase route)
Step 1 of 1: aspartate dehydrogenase (EC 1.4.1.21). Genes: nadX (FHW18_005440, A0A7Y9LNM4)
  L-aspartate + NADP(+) + H2O = oxaloacetate + NH4(+) + NADPH + H(+) [RHEA:11784]
  L-aspartate + NAD(+) + H2O = oxaloacetate + NH4(+) + NADH + H(+) [RHEA:11788]
Step 1 of 1: aspartate dehydrogenase (EC 1.4.1.21). Genes: nadX (FHW18_000437, A0A7Y9LM16)
  L-aspartate + NAD(+) + H2O = oxaloacetate + NH4(+) + NADH + H(+) [RHEA:11788]
  L-aspartate + NADP(+) + H2O = oxaloacetate + NH4(+) + NADPH + H(+) [RHEA:11784]

Sub-pathway: nicotinate D-ribonucleotide from nicotinate
Step 1 of 1: nicotinate phosphoribosyltransferase (EC 6.3.4.21). Genes: pncB (FHW18_004956, A0A7Y9LP85)
  5-phospho-alpha-D-ribose 1-diphosphate + nicotinate + ATP + H2O = nicotinate beta-D-ribonucleotide + ADP + phosphate + diphosphate [RHEA:36163]

Sub-pathway: quinolinate from L-kynurenine
Step 3 of 3: 3-hydroxyanthranilate 3,4-dioxygenase (EC 1.13.11.6). Genes: nbaC (FHW18_002202, A0A7Y9ITU6)
  3-hydroxyanthranilate + O2 = (2Z,4Z)-2-amino-3-carboxymuconate 6-semialdehyde [RHEA:17953]

Sub-pathway: quinolinate from iminoaspartate
Step 1 of 1: quinolinate synthase (EC 2.5.1.72). Genes: FHW18_004266 (A0A7Y9LMG9)
  iminosuccinate + dihydroxyacetone phosphate = quinolinate + phosphate + 2 H2O + H(+) [RHEA:25888]

Sub-pathway: nicotinate D-ribonucleotide from quinolinate
Step 1 of 1: nicotinate-nucleotide diphosphorylase (carboxylating) (EC 2.4.2.19). Genes: FHW18_002771 (A0A7Y9IV93)
  nicotinate beta-D-ribonucleotide + CO2 + diphosphate = quinolinate + 5-phospho-alpha-D-ribose 1-diphosphate + 2 H(+) [RHEA:12733]

Sub-pathway: deamido-NAD(+) from nicotinate D-ribonucleotide
Step 1 of 1: nicotinate-nucleotide adenylyltransferase (EC 2.7.7.18). Genes: nadD (FHW18_002281, A0A7Y9LN74)
  nicotinate beta-D-ribonucleotide + ATP + H(+) = deamido-NAD(+) + diphosphate [RHEA:22860]

Sub-pathway: NAD(+) from deamido-NAD(+) (L-Gln route)
Step 1 of 1: NAD(+) synthase (glutamine-hydrolyzing) (EC 6.3.5.1). Genes: nadE (FHW18_004866, A0A7Y9LN34)
  deamido-NAD(+) + L-glutamine + ATP + H2O = L-glutamate + AMP + diphosphate + NAD(+) + H(+) [RHEA:24384]

Sub-pathway: NAD(+) from deamido-NAD(+) (ammonia route)
Step 1 of 1: NAD(+) synthase (EC 6.3.1.5). Genes: nadE (FHW18_003364, A0A7Y9IW55)
  deamido-NAD(+) + NH4(+) + ATP = AMP + diphosphate + NAD(+) + H(+) [RHEA:21188]
